Chlorophyll biosynthesis in Coffea arabica

Class: Porphyrin-containing compound metabolism. Proteins placed by automatic annotation (unreviewed entries).

Member: protochlorophyllide reductase (EC 1.3.1.33). Genes: LOC113688257 (A0A6P6S7Q4), LOC113688851 (A0A6P6SAD9), LOC113743360 (A0A6P6XHG8)
  chlorophyllide a + NADP(+) = protochlorophyllide a + NADPH + H(+) [RHEA:11132]
Member: magnesium chelatase (EC 6.6.1.1). Genes: LOC113699115 (A0A6P6TAX5), LOC113702075 (A0A6P6TMP1), LOC113702787 (A0A6P6TNV4), LOC113740072 (A0A6P6X903)
  protoporphyrin IX + Mg(2+) + ATP + H2O = Mg-protoporphyrin IX + ADP + phosphate + 3 H(+) [RHEA:13961]
Member: glutamate-1-semialdehyde 2,1-aminomutase (EC 5.4.3.8). Genes: LOC113712252 (A0A6P6UNT7), LOC113714432 (A0A6P6UTI6)
  (S)-4-amino-5-oxopentanoate = 5-aminolevulinate [RHEA:14265]
Member: magnesium-protoporphyrin IX monomethyl ester (oxidative) cyclase (EC 1.14.13.81). Genes: LOC113696085 (A0A6P6SZV7), LOC113696761 (A0A6P6T1I4)
  Mg-protoporphyrin IX 13-monomethyl ester + 3 NADPH + 3 O2 + 2 H(+) = 3,8-divinyl protochlorophyllide a + 3 NADP(+) + 5 H2O [RHEA:33235]
Member: 3,8-divinyl protochlorophyllide a 8-vinyl-reductase (NADPH) (EC 1.3.1.75). Genes: LOC113734000 (A0A6P6WLH3), LOC113736608 (A0A6P6X0Y5)
  protochlorophyllide a + NADP(+) = 3,8-divinyl protochlorophyllide a + NADPH + H(+) [RHEA:48884]
Other members. Genes: LOC113708766 (A0A6P6U9C6), LOC113709314 (A0A6P6UC84)
